Dioxin degradation in Thermoanaerobacter sp. (strain X514)
Subsystem of Path2Models BMID000000141917, a genome-scale metabolic model of Thermoanaerobacter sp. (strain X514). It holds 2 reactions and 3 genes.
The model assigns no subsystems; reactions are grouped by the KEGG pathway of their KEGG reaction, so a group may be only a fragment of its pathway. Arrows are two-way because the pipeline did not curate directions.

1. acetaldehyde:NAD+ oxidoreductase (CoA-acetylating) (MNXR353_i), EC 1.2.1.10
   H(+) + NADH(2-) + acetyl-CoA(4-) <=> CoA + acetaldehyde + NAD(+)  (intracellular)
   Genes: Teth514_0627 or MetaCyc_GHCK_1960_MONOMER or MetaCyc_GHCK_1988_MONOMER
   KEGG R00228

2. 4-Oxalocrotonate carboxy-lyase (MNXR59375_i), EC 4.1.1.77
   H(+) + (3E)-2-oxohex-3-enedioate <=> CO(2) + 2-Hydroxy-2,4-pentadienoate  (intracellular)
   KEGG R02602